Glycine biosynthesis in Salsuginibacillus halophilus

Class: Amino-acid biosynthesis. Proteins placed by automatic annotation (unreviewed entries).

Sub-pathway: glycine from L-serine
Step 1 of 1: glycine hydroxymethyltransferase (EC 2.1.2.1). Genes: glyA (B0H94_10643, A0A2P8HHU1)
  (6R)-5,10-methylene-5,6,7,8-tetrahydrofolate + glycine + H2O = (6S)-5,6,7,8-tetrahydrofolate + L-serine [RHEA:15481]
